Nutrient uptake > nitrogen assimilation > ammonium assimilation > glutamine synthetase activities > cytosolic glutamine synthetase (GLN1)
Vanilla planifolia, MapMan bin assignment (PLAZA 5.0)

Identifier: 25.1.4.1.1
Parent bin: Nutrient uptake > nitrogen assimilation > ammonium assimilation > glutamine synthetase activities

Genes assigned to this bin (5):
HPP92_012911, HPP92_026947, HPP92_007959, HPP92_020301, HPP92_012884
